Drug metabolism - other enzymes in Hungatella effluvii (metagenomic species pangenome msp_0024)
Subsystem of Gut microbiome atlas model msp_0024, a genome-scale metabolic model of Hungatella effluvii (metagenomic species pangenome msp_0024). It holds 12 reactions.
The model file names no subsystems; reactions are grouped by the subsystem or pathway that their identifiers have in BiGG, VMH, KEGG or MetaCyc, so a group may be only a fragment of its pathway.

1. 5'-deoxy-5-fluorocytidine aminohydrolase, EC 3.5.4.5
   NH3 + Doxifluridine → H2O + H+ + 5'-Deoxy-5-fluorocytidine  (cytosol)

2. 5,6-dihydro-5-fluorouracil amidohydrolase, EC 3.5.2.2
   H2O + 5-Fluorodihydrouracil → H+ + 2-Fluoro-3-ureidopropionic acid  (cytosol)

3. 5-fluorouridine:phosphate alpha-D-ribosyltransferase, EC 2.4.2.3
   Ribose 1-phosphate + 5-FU ⇌ Phosphate + H+ + 5-Fluorouridine  (cytosol)

4. ATP:5-fluorouridine 5'-phosphotransferase, EC 2.7.1.48
   ATP + 5-Fluorouridine ⇌ ADP + 5-Fluorouridine monophosphate  (cytosol)

5. 5-fluorouridine monophosphate:diphosphate, EC 2.4.2.10
   PRPP + 5-FU → PPi + 5-Fluorouridine monophosphate  (cytosol)

6. ATP:5-fluorodeoxyuridine 5'-phosphotransferase, EC 2.7.1.21
   ATP + Floxuridine → ADP + 5-Fluorodeoxyuridine monophosphate  (cytosol)

7. 6-thioinosine 5'-monophosphate:diphosphate, EC 2.4.2.8
   PRPP + Mercaptopurine ⇌ PPi + 6-Thioinosine 5'-monophosphate  (cytosol)

8. 6-thioinosine 5'-monophosphate:NAD+ oxidoreductase, EC 1.1.1.205
   H2O + NAD + 6-Thioinosine 5'-monophosphate ⇌ NADH + H+ + 6-Thioxanthine 5'-monophosphate  (cytosol)

9. 6-methylthiopurine 5'-monophosphate ribonucleotide:diphosphate, EC 2.4.2.8
   PRPP + 6-Methylmercaptopurine → PPi + 6-Methylthioinosine-5'-monophosphate  (cytosol)

10. 6-thioguanosine monophosphate:diphosphate, EC 2.4.2.8
   PRPP + Thioguanine ⇌ PPi + 6-Thioguanosine monophosphate  (cytosol)

11. 6-thioxanthine 5'-monophosphate:L-glutamine amido-ligase, EC 6.3.5.2
   PPi + AMP + L-Glutamate + H+ + 6-Thioguanosine monophosphate → H2O + ATP + L-Glutamine + 6-Thioxanthine 5'-monophosphate  (cytosol)

12. SN38 glucuronide glucuronosohydrolase, EC 3.2.1.31
   H2O + SN-38G → Glucuronate + SN-38  (cytosol)